Phosphate and sulfur in Effusibacillus pohliae DSM 22757
Subsystem of EMBL GEMs Effusibacillus pohliae DSM 22757, a genome-scale metabolic model of Effusibacillus pohliae DSM 22757. It holds 7 reactions and 1 gene.
The model file names no subsystems; reactions are grouped by the subsystem or pathway that their identifiers have in BiGG, VMH, KEGG or MetaCyc, so a group may be only a fragment of its pathway.

1. FMN dependent monooxygenase  ethanesulfonate (FDMO1)
   O2 + Ethanesulfonate + Flavin mononucleotide reduced -> Acetaldehyde + FMN + H+ + H2O + Sulfite  (cytosol)
   Genes: WP_018130623.1

2. FmnRD dependent monooxygenase  methanesulfonate (FDMO_1)
   Methanesulfonate + O2 + Flavin mononucleotide reduced -> Formaldehyde + FMN + H+ + H2O + Sulfite  (cytosol)
   Genes: WP_018130623.1

3. FMN dependent monooxygenase  butanesulfonate (FDMO2_1)
   O2 + Butanesulfonate + Flavin mononucleotide reduced -> Butanal + FMN + H+ + H2O + Sulfite  (cytosol)
   Genes: WP_018130623.1

4. FMN dependent monooxygenase  hexanesulfonate (FDMO3_1)
   O2 + Flavin mononucleotide reduced + Hexanesulfonate -> FMN + H+ + H2O + Sulfite + Hexanal  (cytosol)
   Genes: WP_018130623.1

5. FMN dependent monooxygenase  taurine (FDMO4_1)
   O2 + Taurine + Flavin mononucleotide reduced -> FMN + H+ + H2O + Sulfite + Aminoacetaldehyde  (cytosol)
   Genes: WP_018130623.1

6. FMN dependent monooxygenase  sulfoacetate (FDMO5_1)
   O2 + Flavin mononucleotide reduced + Sulfoacetate -> FMN + Glyoxylate + H+ + H2O + Sulfite  (cytosol)
   Genes: WP_018130623.1

7. FMN dependent monooxygenase  isethionate (FDMO6_1)
   O2 + Flavin mononucleotide reduced + Isethionate -> FMN + Glycolaldehyde + H+ + H2O + Sulfite  (cytosol)
   Genes: WP_018130623.1